Protein homeostasis > proteolysis > metallopeptidase activities
Digitaria exilis, MapMan bin assignment (PLAZA 5.0)

Identifier: 19.4.5
Parent bin: Protein homeostasis > proteolysis
Child terms with annotated genes: Protein homeostasis > proteolysis > metallopeptidase activities > M3-class metalloprotease (5); Protein homeostasis > proteolysis > metallopeptidase activities > M8-class metalloprotease (Leishmanolysin) (2); Protein homeostasis > proteolysis > metallopeptidase activities > M10-class metalloprotease (Matrixin) (6); Protein homeostasis > proteolysis > metallopeptidase activities > M16 families (7); Protein homeostasis > proteolysis > metallopeptidase activities > M48 families (10); Protein homeostasis > proteolysis > metallopeptidase activities > aminopeptidase activities (53); Protein homeostasis > proteolysis > metallopeptidase activities > carboxypeptidase activities (18); Protein homeostasis > proteolysis > metallopeptidase activities > FtsH endopeptidase activities (20)

Protein homeostasis > proteolysis > metallopeptidase activities > M3-class metalloprotease (5):
Dexi1B01G0031350, Dexi4A01G0021580, Dexi4B01G0020840, Dexi5A01G0035750, Dexi5B01G0035740

Protein homeostasis > proteolysis > metallopeptidase activities > M8-class metalloprotease (Leishmanolysin) (2):
- Dexi9A01G0010050
- Dexi9B01G0009610

Protein homeostasis > proteolysis > metallopeptidase activities > M10-class metalloprotease (Matrixin) (6):
Dexi9A01G0029150, Dexi1A01G0027000, Dexi4B01G0010160, Dexi1B01G0025840, Dexi4A01G0009820, Dexi1A01G0026800

Protein homeostasis > proteolysis > metallopeptidase activities > M16 families (7):
Dexi2A01G0030820, Dexi5A01G0017590, Dexi5A01G0028940, Dexi5B01G0017900, Dexi5B01G0029190, Dexi9A01G0036570, Dexi9B01G0035230

Protein homeostasis > proteolysis > metallopeptidase activities > M48 families (10):
- Dexi1A01G0019380
- Dexi1A01G0023290
- Dexi1A01G0026650
- Dexi1B01G0018040
- Dexi1B01G0022280
- Dexi1B01G0025470
- Dexi5A01G0010500
- Dexi5A01G0010510
- Dexi5A01G0015540
- Dexi5B01G0010790

Protein homeostasis > proteolysis > metallopeptidase activities > aminopeptidase activities (53):
- Dexi5B01G0039680
- Dexi9A01G0003420
- Dexi5A01G0040010
- Dexi6B01G0002490
- Dexi4B01G0021100
- Dexi1B01G0028880
- Dexi2A01G0008920
- Dexi1B01G0027080
- Dexi2B01G0026480
- Dexi2A01G0008980
- Dexi4A01G0021860
- DexiUA01G0014260
- Dexi6A01G0020120
- Dexi5B01G0024960
- Dexi5A01G0024740
- Dexi2A01G0015880
- Dexi7B01G0013720
- Dexi6A01G0021520
- Dexi1A01G0014590
- Dexi9B01G0003160
- Dexi6B01G0020530
- Dexi9B01G0034160
- Dexi2B01G0014870
- Dexi6B01G0019170
- Dexi6A01G0012690
- Dexi6A01G0002560
- Dexi1A01G0009310
- Dexi6A01G0012700
- Dexi3B01G0006330
- Dexi6A01G0007750
- Dexi2A01G0008910
- Dexi5B01G0018000
- Dexi1A01G0028340
- Dexi6B01G0010900
- Dexi9A01G0035480
- Dexi1A01G0030040
- DexiUA01G0005850
- Dexi1B01G0013730
- Dexi2B01G0008140
- Dexi9A01G0001930
- Dexi6B01G0010890
- DexiUA01G0024470
- Dexi2B01G0008170
- Dexi2A01G0008960
- Dexi9A01G0001940
- Dexi7A01G0012930
- Dexi2B01G0008150
- Dexi1B01G0008940
- Dexi6B01G0006470
- Dexi2A01G0027880
- Dexi5A01G0017680
- Dexi5B01G0017990
- Dexi5A01G0017670

Protein homeostasis > proteolysis > metallopeptidase activities > carboxypeptidase activities (18):
- Dexi1A01G0001460
- Dexi1A01G0001500
- Dexi1B01G0001460
- Dexi2A01G0010090
- Dexi4A01G0003070
- Dexi4B01G0003290
- Dexi5A01G0026420
- Dexi5A01G0026430
- Dexi5A01G0026590
- Dexi5A01G0028320
- Dexi5B01G0026670
- Dexi5B01G0026680
- Dexi5B01G0026820
- Dexi5B01G0028580
- Dexi7A01G0012870
- Dexi7B01G0013650
- Dexi9A01G0005900
- Dexi9B01G0005630

Protein homeostasis > proteolysis > metallopeptidase activities > FtsH endopeptidase activities (20):
- Dexi5A01G0032260
- Dexi4B01G0009500
- Dexi5A01G0020530
- Dexi5A01G0017900
- Dexi4A01G0024120
- Dexi5B01G0018270
- Dexi4B01G0019800
- Dexi3A01G0021840
- Dexi5B01G0032400
- Dexi4B01G0023470
- DexiUA01G0020550
- Dexi3B01G0014830
- DexiUA01G0027910
- Dexi5B01G0020640
- Dexi5A01G0036290
- Dexi5B01G0036250
- Dexi3B01G0022460
- Dexi4A01G0009150
- Dexi3A01G0014630
- Dexi4A01G0020390
